Clusters of the STRING functional association network
Organism: Panicum hallii var. hallii

Mostly uncharacterized, incl. SHR-binding domain of vacuolar-sorting associated protein 13, and Memory: GQ55_9G131700, GQ55_9G241000, GQ55_9G326000, GQ55_9G393500, GQ55_9G474000, GQ55_9G568400, GQ55_8G032500, GQ55_7G214900, GQ55_7G250000, GQ55_6G025700, GQ55_6G035500, GQ55_5G067600, GQ55_5G260000, GQ55_5G501600, GQ55_4G052600, GQ55_4G085700, GQ55_4G135500, GQ55_3G150100, GQ55_3G171700, GQ55_3G272500, GQ55_3G290000, GQ55_3G393500, GQ55_3G457000, GQ55_2G104400, GQ55_2G198400, GQ55_2G207400, GQ55_2G245800, GQ55_2G274800, GQ55_2G438600, GQ55_2G479000, GQ55_1G067600, GQ55_1G165000, GQ55_1G177200, GQ55_1G403600, GQ55_1G419400
Mostly uncharacterized, incl. Memory, and Hobbit: GQ55_9G131700, GQ55_9G326000, GQ55_9G393500, GQ55_9G474000, GQ55_8G032500, GQ55_7G214900, GQ55_6G025700, GQ55_6G035500, GQ55_5G067600, GQ55_5G260000, GQ55_5G501600, GQ55_4G052600, GQ55_4G135500, GQ55_3G150100, GQ55_3G171700, GQ55_3G290000, GQ55_3G393500, GQ55_2G104400, GQ55_2G198400, GQ55_2G207400, GQ55_2G245800, GQ55_2G274800, GQ55_2G438600, GQ55_2G479000, GQ55_1G067600, GQ55_1G165000, GQ55_1G177200, GQ55_1G403600, GQ55_1G419400
Mostly uncharacterized, incl. Hobbit, and CLU domain: GQ55_9G131700, GQ55_9G474000, GQ55_8G032500, GQ55_7G214900, GQ55_6G025700, GQ55_6G035500, GQ55_5G067600, GQ55_5G501600, GQ55_4G052600, GQ55_4G135500, GQ55_3G171700, GQ55_3G290000, GQ55_3G393500, GQ55_2G104400, GQ55_2G198400, GQ55_2G245800, GQ55_2G274800, GQ55_2G438600, GQ55_2G479000, GQ55_1G067600, GQ55_1G165000, GQ55_1G177200, GQ55_1G403600, GQ55_1G419400
Mixed, incl. Hobbit, and WHIM1 domain: GQ55_9G131700, GQ55_9G474000, GQ55_8G032500, GQ55_7G214900, GQ55_5G067600, GQ55_5G501600, GQ55_4G052600, GQ55_4G135500, GQ55_3G171700, GQ55_3G290000, GQ55_3G393500, GQ55_2G104400, GQ55_2G198400, GQ55_2G245800, GQ55_2G274800, GQ55_2G479000, GQ55_1G067600, GQ55_1G165000, GQ55_1G403600
Mixed, incl. WHIM1 domain, and Protein SWEETIE: GQ55_5G067600, GQ55_5G501600, GQ55_4G135500, GQ55_3G171700, GQ55_1G067600, GQ55_1G403600
Mixed, incl. Hobbit, and PXA domain: GQ55_9G131700, GQ55_9G474000, GQ55_8G032500, GQ55_3G290000, GQ55_3G393500, GQ55_2G104400, GQ55_1G165000
Mixed, incl. CLU domain, and IPT domain: GQ55_6G025700, GQ55_6G035500, GQ55_2G438600, GQ55_1G177200, GQ55_1G419400
Memory, and Immune response-activating signal transduction: GQ55_9G326000, GQ55_9G393500, GQ55_5G260000, GQ55_3G150100, GQ55_2G207400
Mixed, incl. Vacuolar protein sorting-associated protein 13, and Munc13 homology 1: GQ55_9G241000, GQ55_9G568400, GQ55_7G250000, GQ55_4G085700, GQ55_3G272500, GQ55_3G457000
Mixed, incl. Homeobox-DDT domain protein RLT1/2, and VPS13, middle RBG modules: GQ55_9G543500, GQ55_9G573300, GQ55_8G242900, GQ55_6G015200, GQ55_5G178700, GQ55_1G027100
Mixed, incl. Putative nucleotide-diphospho-sugar transferase At1g28695/At4g15970-like, and Ubiquitin carboxyl-terminal hydrolase: GQ55_9G010700, GQ55_9G411300, GQ55_9G502400, GQ55_9G602200, GQ55_8G211000, GQ55_6G055200, GQ55_6G263900, GQ55_5G039500, GQ55_5G045900, GQ55_5G237600, GQ55_5G275600, GQ55_4G000500, GQ55_3G085800, GQ55_3G227800, GQ55_2G124400, GQ55_2G320400, GQ55_2G435700
Mostly uncharacterized, incl. Ubiquitin carboxyl-terminal hydrolase, and PGR5-like protein 1: GQ55_9G010700, GQ55_9G502400, GQ55_9G602200, GQ55_8G211000, GQ55_5G237600, GQ55_5G275600, GQ55_4G000500, GQ55_3G085800, GQ55_3G227800, GQ55_2G124400, GQ55_2G320400
Mixed, incl. Glycosyl transferases group 1, and XS domain: GQ55_9G502400, GQ55_8G211000, GQ55_5G237600, GQ55_5G275600, GQ55_3G227800, GQ55_2G124400
Mixed, incl. P21-Rho-binding domain, and Putative nucleotide-diphospho-sugar transferase At1g28695/At4g15970-like: GQ55_9G411300, GQ55_6G055200, GQ55_6G263900, GQ55_5G045900, GQ55_2G435700
Mostly uncharacterized, incl. Fusaric acid resistance protein family, and Lipid droplet: GQ55_9G007500, GQ55_9G123200, GQ55_9G478200, GQ55_9G485900, GQ55_9G650400, GQ55_8G213000, GQ55_7G306300, GQ55_6G021800, GQ55_4G134500, GQ55_4G173500, GQ55_4G236000, GQ55_3G112900, GQ55_3G117100, GQ55_3G214400, GQ55_3G277700
Mixed, incl. Fusaric acid resistance protein family, and E3 ubiquitin-protein ligase RFI2: GQ55_9G007500, GQ55_9G478200, GQ55_7G306300, GQ55_6G021800, GQ55_4G134500, GQ55_4G173500, GQ55_4G236000, GQ55_3G117100, GQ55_3G214400, GQ55_3G277700
Mixed, incl. E3 ubiquitin-protein ligase RFI2, and RNA demethylase ALKBH9B/ALKBH10B-like: GQ55_9G478200, GQ55_6G021800, GQ55_4G236000, GQ55_3G117100, GQ55_3G277700
TBC/RABGAPs, and Positive regulation of cytokinesis: GQ55_6G145300, GQ55_5G102300, GQ55_3G237500, GQ55_2G381200, GQ55_1G073200, GQ55_1G407100
Mostly uncharacterized, incl. E3 ubiquitin-protein ligase BOI-like, and Molecular chaperone regulator BAG: GQ55_9G000200, GQ55_9G136700, GQ55_9G520300, GQ55_9G622900, GQ55_9G637500, GQ55_7G198300, GQ55_7G284100, GQ55_7G286500, GQ55_6G014700, GQ55_6G012600, GQ55_6G240500, GQ55_5G064600, GQ55_5G436000, GQ55_4G004400, GQ55_3G476800, GQ55_2G142100, GQ55_2G227900
Mostly uncharacterized, incl. Molecular chaperone regulator BAG, and Outer kinetochore: GQ55_9G000200, GQ55_9G520300, GQ55_9G637500, GQ55_7G198300, GQ55_7G284100, GQ55_7G286500, GQ55_6G014700, GQ55_6G012600, GQ55_5G436000, GQ55_4G004400, GQ55_3G476800, GQ55_2G227900
Mixed, incl. Outer kinetochore, and Plant pleckstrin homology-like region: GQ55_9G000200, GQ55_7G198300, GQ55_7G284100, GQ55_4G004400, GQ55_3G476800
Mixed, incl. Molecular chaperone regulator BAG, and E3 ubiquitin-protein ligase BOI-like: GQ55_9G520300, GQ55_9G637500, GQ55_7G286500, GQ55_6G014700, GQ55_6G012600, GQ55_5G436000
Mixed, incl. Anaerobic respiration, and Surfactant metabolism: GQ55_8G151600, GQ55_7G316800, GQ55_4G363400, GQ55_3G066400, GQ55_3G111500, GQ55_2G022200
Mixed, incl. Photosystem II assembly, and G-box binding factor 1-like, bZIP domain, plant: GQ55_5G112300, GQ55_5G261700, GQ55_3G010600, GQ55_3G435200, GQ55_1G322100
NET domain superfamily, and Sequence-specific mRNA binding: GQ55_8G023100, GQ55_8G050100, GQ55_6G088700, GQ55_4G345500, GQ55_3G367300
Mixed, incl. UBA-like domain DUF1421, and Protein ENHANCED DISEASE RESISTANCE 2, C-terminal: GQ55_9G077300, GQ55_9G087200, GQ55_9G121000, GQ55_9G220400, GQ55_9G387600, GQ55_9G387700, GQ55_9G435200, GQ55_9G483000, GQ55_9G566500, GQ55_8G064000, GQ55_5G209800, GQ55_5G493900, GQ55_5G525100, GQ55_4G028300, GQ55_3G126300, GQ55_3G177500, GQ55_3G447600
Mixed, incl. UBA-like domain DUF1421, and Protein ENHANCED DISEASE RESISTANCE 2, C-terminal: GQ55_9G077300, GQ55_9G087200, GQ55_9G121000, GQ55_9G220400, GQ55_9G435200, GQ55_9G483000, GQ55_5G209800, GQ55_5G493900, GQ55_5G525100, GQ55_4G028300, GQ55_3G126300
Mixed, incl. AT4G37440-like, and UBA-like domain DUF1421: GQ55_9G087200, GQ55_9G220400, GQ55_9G483000, GQ55_5G209800, GQ55_5G525100
Mixed, incl. TPX2, and Regulation of cell cycle: GQ55_9G387600, GQ55_9G387700, GQ55_8G064000, GQ55_3G177500, GQ55_3G447600
Mixed, incl. Plant lipid transfer protein / seed storage protein / trypsin-alpha amylase inhibitor domain family, and Protein of unknown function (DUF642): GQ55_9G067800, GQ55_9G124600, GQ55_9G254200, GQ55_9G253200, GQ55_9G384800, GQ55_9G407400, GQ55_9G407200, GQ55_9G445300, GQ55_9G596500, GQ55_9G596200, GQ55_9G645200, GQ55_8G010700, GQ55_8G010300, GQ55_8G144900, GQ55_8G190400, GQ55_8G194400, GQ55_7G115500, GQ55_7G125400, GQ55_7G173600, GQ55_7G195700, GQ55_7G195500, GQ55_7G195800, GQ55_7G195600, GQ55_7G239400, GQ55_7G239500, GQ55_7G271400, GQ55_7G279800, GQ55_7G323200, GQ55_7G339800, GQ55_6G028500, GQ55_6G179200, GQ55_5G143500, GQ55_5G154000, GQ55_5G157300, GQ55_5G198500, GQ55_4G020600, GQ55_4G079200, GQ55_4G120900, GQ55_4G366300, GQ55_4G368400, GQ55_3G150900, GQ55_3G180500, GQ55_3G180600, GQ55_3G230400, GQ55_3G332300, GQ55_3G386000, GQ55_3G479300, GQ55_2G040200, GQ55_2G046400, GQ55_2G056400, GQ55_2G161600, GQ55_2G240400, GQ55_2G292300, GQ55_2G304700, GQ55_2G429500, GQ55_2G482400, GQ55_1G073600, GQ55_1G253500, GQ55_1G329600
Mixed, incl. Hydrophobic seed protein domain, and Non-specific lipid-transfer protein type 2: GQ55_9G067800, GQ55_9G124600, GQ55_9G254200, GQ55_9G384800, GQ55_9G407200, GQ55_9G445300, GQ55_9G596500, GQ55_9G596200, GQ55_8G010700, GQ55_8G010300, GQ55_8G144900, GQ55_8G190400, GQ55_7G115500, GQ55_7G125400, GQ55_7G173600, GQ55_7G195500, GQ55_7G195800, GQ55_7G195600, GQ55_7G239400, GQ55_7G239500, GQ55_7G279800, GQ55_7G323200, GQ55_7G339800, GQ55_6G028500, GQ55_6G179200, GQ55_5G143500, GQ55_5G154000, GQ55_5G157300, GQ55_5G198500, GQ55_4G020600, GQ55_4G079200, GQ55_4G120900, GQ55_4G366300, GQ55_4G368400, GQ55_3G150900, GQ55_3G180500, GQ55_3G180600, GQ55_3G332300, GQ55_3G386000, GQ55_2G040200, GQ55_2G046400, GQ55_2G056400, GQ55_2G161600, GQ55_2G240400, GQ55_2G292300, GQ55_2G304700, GQ55_2G429500, GQ55_2G482400, GQ55_1G073600, GQ55_1G253500, GQ55_1G329600
Mixed, incl. Hydrophobic seed protein domain, and Protein of unknown function (DUF642): GQ55_9G067800, GQ55_9G124600, GQ55_9G254200, GQ55_9G384800, GQ55_9G407200, GQ55_9G445300, GQ55_9G596500, GQ55_9G596200, GQ55_8G010700, GQ55_8G010300, GQ55_8G190400, GQ55_7G125400, GQ55_7G195500, GQ55_7G195800, GQ55_7G195600, GQ55_7G239400, GQ55_7G239500, GQ55_7G279800, GQ55_7G323200, GQ55_7G339800, GQ55_6G028500, GQ55_6G179200, GQ55_5G143500, GQ55_5G154000, GQ55_5G157300, GQ55_5G198500, GQ55_4G020600, GQ55_4G079200, GQ55_4G120900, GQ55_4G366300, GQ55_4G368400, GQ55_3G150900, GQ55_3G180500, GQ55_3G332300, GQ55_3G386000, GQ55_2G040200, GQ55_2G056400, GQ55_2G161600, GQ55_2G240400, GQ55_2G292300, GQ55_2G304700, GQ55_2G429500, GQ55_2G482400, GQ55_1G073600, GQ55_1G253500
Mixed, incl. Hydrophobic seed protein domain, and Protein of unknown function (DUF642): GQ55_9G067800, GQ55_9G124600, GQ55_9G254200, GQ55_9G384800, GQ55_9G445300, GQ55_9G596500, GQ55_8G010700, GQ55_7G125400, GQ55_7G195500, GQ55_7G195600, GQ55_7G239400, GQ55_7G279800, GQ55_7G323200, GQ55_7G339800, GQ55_6G028500, GQ55_6G179200, GQ55_5G143500, GQ55_5G154000, GQ55_4G020600, GQ55_4G120900, GQ55_4G366300, GQ55_4G368400, GQ55_3G150900, GQ55_3G180500, GQ55_3G332300, GQ55_2G040200, GQ55_2G056400, GQ55_2G240400, GQ55_2G304700, GQ55_2G429500, GQ55_2G482400, GQ55_1G073600, GQ55_1G253500
Mixed, incl. Hydrophobic seed protein domain, and MORF/ORRM1/DAG-like: GQ55_9G067800, GQ55_9G124600, GQ55_9G254200, GQ55_9G384800, GQ55_9G445300, GQ55_7G125400, GQ55_7G195500, GQ55_7G279800, GQ55_7G323200, GQ55_7G339800, GQ55_6G028500, GQ55_5G143500, GQ55_5G154000, GQ55_4G020600, GQ55_4G120900, GQ55_4G366300, GQ55_4G368400, GQ55_3G332300, GQ55_2G040200, GQ55_2G056400, GQ55_2G240400, GQ55_2G304700, GQ55_1G073600, GQ55_1G253500
Mixed, incl. MORF/ORRM1/DAG-like, and Hydrophobic seed protein domain: GQ55_9G067800, GQ55_9G124600, GQ55_9G254200, GQ55_9G384800, GQ55_7G125400, GQ55_7G279800, GQ55_7G323200, GQ55_7G339800, GQ55_6G028500, GQ55_5G154000, GQ55_4G020600, GQ55_4G366300, GQ55_4G368400, GQ55_3G332300, GQ55_2G056400, GQ55_2G240400, GQ55_1G073600
Mixed, incl. Chloroplast mRNA modification, and Non-specific lipid-transfer protein type 2: GQ55_9G124600, GQ55_9G384800, GQ55_7G339800, GQ55_4G020600, GQ55_4G368400
Mixed, incl. S1/P1 Nuclease, and Cyclins are a family of proteins that control the progression of cells through the cell cycle by activating cyclin-dependent kinase (Cdk) enzymes.: GQ55_9G187600, GQ55_7G311100, GQ55_7G311000, GQ55_7G342300, GQ55_6G228700, GQ55_5G457300, GQ55_5G462400, GQ55_5G462300, GQ55_4G257800, GQ55_4G258200, GQ55_3G123300, GQ55_3G392200, GQ55_1G360600
Mixed, incl. Glycosyl hydrolases family 28, and Transcription factor PRE: GQ55_9G254200, GQ55_7G125400, GQ55_5G154000, GQ55_2G056400, GQ55_1G073600
Mixed, incl. Ctr copper transporter, and Protein of unknown function (DUF642): GQ55_7G195500, GQ55_5G143500, GQ55_4G120900, GQ55_2G040200, GQ55_1G253500
Mixed, incl. S1/P1 Nuclease: GQ55_7G311100, GQ55_7G311000, GQ55_5G457300, GQ55_5G462300, GQ55_4G257800, GQ55_4G258200
